Organism: Caenorhabditis elegans

Inferred computationally, by protein orthology, from the curated human pathway; names of forms and residue numbers follow that pathway's proteins.

Steps, following the curated links (steps without a link are placed after those that make their inputs):

1. Phosphorylated AMPK binds AMP
Inputs: p-AMPK heterotrimer + AMP
Outputs: p-AMPK heterotrimer:AMP
Compartment: cytosol
Catalyst: p-AMPK heterotrimer, AMP binding (active unit: AMPK gamma)
Where:
  p-AMPK heterotrimer = complex of AMPK gamma, p-AMPK alpha, aakb-1
  AMPK gamma = any of Homologues of PRKAG1, aakg-1, Homologues of PRKAG3
  Homologues of PRKAG1 = any of aakg-1, aakg-4, aakg-2, aakg-3
  Homologues of PRKAG3 = any of aakg-1, aakg-4, aakg-2, aakg-3
  p-AMPK alpha = any of p-T172-PRKAA2 (aak-2), Homologues of p-T183-PRKAA1
  p-T172-PRKAA2 (aak-2): with O-phospho-L-threonine at 172
  Homologues of p-T183-PRKAA1 = any of p-T183-PRKAA1 (aak-1), p-T183-PRKAA1 (aak-2)
  p-T183-PRKAA1 (aak-1): with O-phospho-L-threonine at 183
  p-T183-PRKAA1 (aak-2): with O-phospho-L-threonine at 183
  p-AMPK heterotrimer:AMP = complex of p-AMPK heterotrimer, AMP
PMID: 8549768, 16943194
Leads to: step 2
Leads on, in another pathway, to: p-AMPK:AMP phosphorylates Raptor in the MTORC1 complex

2. AMPK phosphorylates Raptor in the mTORC1 complex
Inputs: 2 ATP [cytosol] + Active mTORC1 complex [lysosomal membrane]
Outputs: mTORC1 with p-S722,S792-RPTOR:Ragulator:Rag:GNP:RHEB:GTP [lysosomal membrane] + 2 ADP [cytosol]
Catalyst: p-AMPK heterotrimer:AMP [cytosol], AMP-activated protein kinase activity (EC 2.7.11.1)
Where:
  Active mTORC1 complex = complex of mTORC1:Ragulator:RagA,B:GTP:RagC,D:GDP:SLC38A9, RHEB:GTP
  mTORC1:Ragulator:RagA,B:GTP:RagC,D:GDP:SLC38A9 = complex of mTORC1, Ragulator:RagA,B:GTP:RagC,D:GDP:SLC38A9
  mTORC1 = complex of mlst-8, let-363, daf-15
  Ragulator:RagA,B:GTP:RagC,D:GDP:SLC38A9 = complex of SLC38A9 (F13H10.3), Ragulator:RagA,B:GTP:RagC,D:GDP
  Ragulator:RagA,B:GTP:RagC,D:GDP = complex of RagA,B:GTP:RagC,D:GDP, Ragulator
  RagA,B:GTP:RagC,D:GDP = complex of RRAGC,RRAGD:GDP, RRAGA, RRAGB:GTP
  RRAGC,RRAGD:GDP = any of RRAGC:GDP, RRAGD:GDP
  RRAGC:GDP = complex of GDP, ragc-1
  RRAGD:GDP = complex of GDP, ragc-1
  RRAGA, RRAGB:GTP = any of RRAGA:GTP, RRAGB:GTP
  RRAGA:GTP = complex of GTP, raga-1
  RRAGB:GTP = complex of GTP, raga-1
  Ragulator = complex of lmtr-3, lmtr-5, lmtr-2, Ghost homologue of LAMTOR4, Ghost homologue of LAMTOR1
  RHEB:GTP = complex of RHEB (rheb-1), GTP
  mTORC1 with p-S722,S792-RPTOR:Ragulator:Rag:GNP:RHEB:GTP = complex of RHEB:GTP, mTORC1 with p-RPTOR:Ragulator:Rag:GNP
  mTORC1 with p-RPTOR:Ragulator:Rag:GNP = complex of Ragulator:RagA,B:GTP:RagC,D:GDP:SLC38A9, mTORC1 with p-S722,S792-RPTOR
  mTORC1 with p-S722,S792-RPTOR = complex of phospho-daf-15, mlst-8, let-363
  phospho-daf-15: with O-phospho-L-serine at 722, O-phospho-L-serine at 792
PMID: 18439900

3. RHEB in mTORC1:RHEB:GTP hydrolyses GTP
Inputs: Active mTORC1 complex [lysosomal membrane]
Outputs: mTORC1:Ragulator:Rag:GNP:RHEB:GDP [lysosomal membrane] + Pi [cytosol]
Catalyst: Active mTORC1 complex [lysosomal membrane], GTPase activity (active unit: RHEB (rheb-1)) (EC 3.6.5.-)
Where:
  mTORC1:Ragulator:Rag:GNP:RHEB:GDP = complex of RHEB:GDP, mTORC1:Ragulator:RagA,B:GTP:RagC,D:GDP:SLC38A9
  RHEB:GDP = complex of GDP, RHEB (rheb-1)
PMID: 12820960, 12869586, 12906785
Follows, from another pathway: GTP loading by Rheb
Leads on, in another pathway, to: GTP loading by Rheb

4. AMPK is dephosphorylated
Inputs: H2O + p-AMPK heterotrimer
Outputs: Pi + AMPK heterotrimer
Compartment: cytosol
Catalyst: PPM1A (ppm-1.A), protein serine/threonine phosphatase activity (EC 3.1.3.16)
Where:
  AMPK heterotrimer = complex of AMPK gamma, aakb-1, AMPK alpha
  AMPK alpha = any of Homologues of PRKAA1, PRKAA2 (aak-2)
  Homologues of PRKAA1 = any of PRKAA1 (aak-1), PRKAA1 (aak-2)
PMID: 8549768, 16943194

Participating genes (18): F13H10.3, aak-1, aak-2, aakb-1, aakg-1, aakg-2, aakg-3, aakg-4, daf-15, let-363, lmtr-2, lmtr-3, lmtr-5, mlst-8, ppm-1.A, raga-1, ragc-1, rheb-1

Pathway: Energy dependent regulation of mTOR by LKB1-AMPK
Reactome R-CEL-380972; GO: regulation of cell cycle (GO:0051726)

Part of: MTOR signalling

PMID: 17010524, 17613433, 17712357